Organism: Luteimicrobium xylanilyticum HY-24, genome GCF_009429125.1 (Actinomycetota); 18 of 23 orthologous groups of one pathway present.

- AroG1, 3-deoxy-D-arabino-heptulosonate 7-phosphate (DAHP) synthase (COG0722; EC 2.5.1.54): KDY119_RS02215 (WP_036955034.1, 363 aa)
  D-erythrose 4-phosphate + phosphoenolpyruvate + H2O = 7-phospho-2-dehydro-3-deoxy-D-arabino-heptonate + phosphate
- AroG2, 3-deoxy-D-arabino-heptulosonate 7-phosphate (DAHP) synthase (COG3200; EC 2.5.1.54): KDY119_RS10325 (WP_153022277.1, 450 aa)
  D-erythrose 4-phosphate + phosphoenolpyruvate + H2O = 7-phospho-2-dehydro-3-deoxy-D-arabino-heptonate + phosphate
- AroB, 3-dehydroquinate synthetase (COG0337; EC 4.2.3.4): KDY119_RS09270 (WP_227994595.1, 391 aa)
  7-phospho-2-dehydro-3-deoxy-D-arabino-heptonate = 3-dehydroquinate + phosphate
- AroQ, 3-dehydroquinate dehydratase (COG0757; EC 4.2.1.10): KDY119_RS09245 (WP_036950140.1, 146 aa)
  3-dehydroquinate = 3-dehydroshikimate + H2O
- AroE, Shikimate 5-dehydrogenase (COG0169; EC 1.1.1.25): KDY119_RS09290 (WP_227994597.1, 297 aa)
  shikimate + NADP(+) = 3-dehydroshikimate + NADPH + H(+)
- AroK, Shikimate kinase (COG0703; EC 2.7.1.71): KDY119_RS09275 (WP_036950126.1, 187 aa)
  shikimate + ATP = 3-phosphoshikimate + ADP + H(+)
- AroA, 5-enolpyruvylshikimate-3-phosphate synthase (COG0128; EC 2.5.1.19): KDY119_RS06010 (WP_153022068.1, 1055 aa), KDY119_RS12635 (WP_153022387.1, 446 aa)
  3-phosphoshikimate + phosphoenolpyruvate = 5-O-(1-carboxyvinyl)-3-phosphoshikimate + phosphate
- AroC, Chorismate synthase (COG0082; EC 4.2.3.5): KDY119_RS09280 (WP_153022234.1, 405 aa)
  5-O-(1-carboxyvinyl)-3-phosphoshikimate = chorismate + phosphate
- PheA, Chorismate mutase (COG1605; EC 5.4.99.5): KDY119_RS06535 (WP_036951669.1, 108 aa)
  chorismate = prephenate
- AroH, Chorismate mutase AroH (COG4401; EC 5.4.99.5): KDY119_RS08690 (WP_153022206.1, 120 aa)
  chorismate = prephenate
- PheA2, Prephenate dehydratase (COG0077; EC 4.2.1.51): KDY119_RS05490 (WP_153022039.1, 306 aa)
  prephenate + H(+) = 3-phenylpyruvate + CO2 + H2O
- TyrA, Prephenate dehydrogenase (COG0287; EC 1.3.1.12): KDY119_RS05495 (WP_227994535.1, 342 aa)
  prephenate + NAD(+) = 3-(4-hydroxyphenyl)pyruvate + CO2 + NADH
- TrpE, Anthranilate/para-aminobenzoate synthases component I (COG0147): KDY119_RS08420 (WP_036950363.1, 530 aa), KDY119_RS09560 (WP_194174157.1, 358 aa)
- PabA, Anthranilate/para-aminobenzoate synthase component II (glutamine amidotransferase) (COG0512): KDY119_RS18675 (WP_036955317.1, 210 aa)
- TrpD, Anthranilate phosphoribosyltransferase glycosyltransferase domain (COG0547; EC 2.4.2.18): KDY119_RS10365 (WP_227994294.1, 357 aa)
  N-(5-phospho-beta-D-ribosyl)anthranilate + diphosphate = 5-phospho-alpha-D-ribose 1-diphosphate + anthranilate
- TrpC, Indole-3-glycerol phosphate synthase (COG0134; EC 4.1.1.48): KDY119_RS08440 (WP_036950359.1, 271 aa)
  1-(2-carboxyphenylamino)-1-deoxy-D-ribulose 5-phosphate + H(+) = (1S,2R)-1-C-(indol-3-yl)glycerol 3-phosphate + CO2 + H2O
- TrpA, Tryptophan synthase alpha chain (COG0159; EC 4.2.1.20): KDY119_RS08450 (WP_227994637.1, 261 aa)
  (1S,2R)-1-C-(indol-3-yl)glycerol 3-phosphate + L-serine = D-glyceraldehyde 3-phosphate + L-tryptophan + H2O
- TrpB, Tryptophan synthase beta chain (COG0133; EC 4.2.1.20): KDY119_RS08445 (WP_227994635.1, 426 aa)
  (1S,2R)-1-C-(indol-3-yl)glycerol 3-phosphate + L-serine = D-glyceraldehyde 3-phosphate + L-tryptophan + H2O
Not found in this genome: AroGA (COG2876), AroD (COG0710), AroK2 (COG1685), TrpF (COG0135), TrpB2 (COG1350)

Pathway or system: Aromatic amino acid biosynthesis.
